Citric Acid Cycle in Paraburkholderia kururiensis subsp thiooxydans NBRC 107107
Subsystem of EMBL GEMs Paraburkholderia kururiensis subsp thiooxydans NBRC 107107, a genome-scale metabolic model of Paraburkholderia kururiensis subsp thiooxydans NBRC 107107. It holds 11 reactions and 18 genes.
The model file names no subsystems; reactions are grouped by the subsystem or pathway that their identifiers have in BiGG, VMH, KEGG or MetaCyc, so a group may be only a fragment of its pathway.

reaction | equation | compartment | EC | gene rule | PMID
AKGDb: Oxoglutarate dehydrogenase (dihydrolipoamide S-succinyltransferase) | Coenzyme A + S Succinyldihydrolipoamide -> Succinyl-CoA + Dihydrolipoamide | cytosol | 2.3.1.61 | WP_042299152.1 or WP_042300438.1 | -
SUCOAS: Succinyl-CoA synthetase (ADP-forming) | ATP + Coenzyme A + Succinate <-> ADP + Phosphate + Succinyl-CoA | cytosol | 6.2.1.5 | (sucD [WP_017772798_1] and WP_042299524.1) or (WP_042299524.1 and WP_042303375.1) or (WP_042303375.1 and WP_042303439.1) | -
FUM: Fumarase | Fumarate + H2O <-> L-Malate | cytosol | 4.2.1.2 | ACYQ4Q_RS10450 [WP_042299783_1] or WP_042299892.1 | -
MDH: Malate dehydrogenase | L-Malate + Nicotinamide adenine dinucleotide <-> H+ + Nicotinamide adenine dinucleotide - reduced + Oxaloacetate | cytosol | 1.1.1.37 | WP_042303502.1 or WP_042304166.1 | -
CS: Citrate synthase | Acetyl-CoA + H2O + Oxaloacetate -> Citrate + Coenzyme A + H+ | cytosol | 2.3.3.3 | WP_042303288.1 | -
ACONT: Aconitase | Citrate <-> Isocitrate | cytosol | 4.2.1.3 | WP_042300415.1 or WP_042304142.1 | -
ACONTb: Aconitase (half-reaction B, Isocitrate hydro-lyase) | Cis-Aconitate + H2O <-> Isocitrate | cytosol | 4.2.1.3 | WP_042300415.1 or WP_042304142.1 | -
ICDHyr: Isocitrate dehydrogenase (NADP) | Isocitrate + Nicotinamide adenine dinucleotide phosphate <-> 2-Oxoglutarate + CO2 + Nicotinamide adenine dinucleotide phosphate - reduced | cytosol | 1.1.1.42 | icd [WP_017776878_1] | -
AKGDH: 2-Oxogluterate dehydrogenase | 2-Oxoglutarate + Coenzyme A + Nicotinamide adenine dinucleotide -> CO2 + Nicotinamide adenine dinucleotide - reduced + Succinyl-CoA | cytosol | 2.3.1.61 | (WP_042299151.1 and WP_042299152.1 and WP_042299153.1) or (WP_042299152.1 and WP_042299153.1 and WP_042301073.1) | -
ACONTa: Aconitase (half-reaction A, Citrate hydro-lyase) | Citrate <-> Cis-Aconitate + H2O | cytosol | 4.2.1.3 | WP_042300415.1 or WP_042304142.1 | -
CITL: Citrate lyase | Citrate -> Acetate + Oxaloacetate | cytosol | 4.1.3.6 | WP_042304165.1 | -

Genes: WP_042300415.1, WP_042304142.1, WP_042299152.1, WP_042300438.1, WP_042299151.1, WP_042299153.1, WP_042301073.1, WP_042304165.1, WP_042303288.1, ACYQ4Q_RS10450, WP_042299892.1, icd, WP_042303502.1, WP_042304166.1, sucD, WP_042299524.1, WP_042303375.1, WP_042303439.1